MapMan bin: Cellular respiration > pyruvate oxidation > mitochondrial pyruvate dehydrogenase complex > component E1 heterodimer > subunit alpha
Species: Zostera marina
Database: MapMan bin assignment (PLAZA 5.0)
Identifier: 2.2.1.1.1
Parent bin: Cellular respiration > pyruvate oxidation > mitochondrial pyruvate dehydrogenase complex > component E1 heterodimer

Genes assigned to this bin (1):
- Zosma06g17760
